L-kynurenine degradation in Streptomyces afghaniensis 772

Class: Amino-acid degradation. Proteins placed by automatic annotation (unreviewed entries).

Sub-pathway: L-alanine and anthranilate from L-kynurenine
Step 1 of 1: kynureninase (EC 3.7.1.3). Genes: kynU (STAFG_0541, S4MYY4)
  L-kynurenine + H2O = anthranilate + L-alanine + H(+) [RHEA:16813]
  3-hydroxy-L-kynurenine + H2O = 3-hydroxyanthranilate + L-alanine + H(+) [RHEA:25143]
